AGORA2 Paeniclostridium sordellii AF05 25: Plant polysaccharide degradation
Organism: Paeniclostridium sordellii AF05 25
3 reactions and 1 gene.
Reactions are grouped by the subsystem they have in other AGORA2 strains.

1. a-galactosidase (melibiose), EC 3.2.1.22
   H2O + Melibiose → D-Galactose + D-glucose  (cytoplasm)
   Genes: Paeniclostridium_sordellii_AF05_25__.RAST.CDS.2854

2. a-galactosidase (stachyose), EC 3.2.1.22
   H2O + Stachyose ⇌ D-Galactose + Raffinose  (cytoplasm)
   Genes: Paeniclostridium_sordellii_AF05_25__.RAST.CDS.2854

3. Raffinose galactohydrolase, EC 3.2.1.22
   H2O + Raffinose → D-Galactose + Sucrose  (cytoplasm)
   Genes: Paeniclostridium_sordellii_AF05_25__.RAST.CDS.2854